Manes.18G045300 targets
Manihot esculenta, PlantRegMap

Method: promoter scan with the factor's binding motif, no further support

Genes with the motif in their promoter (1131):
Manes.01G000200, Manes.01G004000, Manes.01G009400, Manes.01G011800, Manes.01G012800, Manes.01G018000, Manes.01G018100, Manes.01G022400, Manes.01G025900, Manes.01G028400, Manes.01G029400, Manes.01G031500, Manes.01G031600, Manes.01G033800, Manes.01G035500, Manes.01G037100, Manes.01G038600, Manes.01G039700, Manes.01G040100, Manes.01G041400, Manes.01G048900, Manes.01G049300, Manes.01G050300, Manes.01G054300, Manes.01G055700,
Manes.01G056200, Manes.01G060900, Manes.01G062900, Manes.01G064400, Manes.01G066300, Manes.01G068500, Manes.01G080100, Manes.01G080200, Manes.01G091600, Manes.01G093500, Manes.01G103100, Manes.01G104600, Manes.01G106400, Manes.01G109200, Manes.01G110000, Manes.01G110500, Manes.01G111900, Manes.01G122200, Manes.01G122300, Manes.01G122400, Manes.01G123700, Manes.01G125000, Manes.01G126000, Manes.01G130900, Manes.01G135200,
Manes.01G136200, Manes.01G136300, Manes.01G136500, Manes.01G136600, Manes.01G138600, Manes.01G144000, Manes.01G146900, Manes.01G147600, Manes.01G148900, Manes.01G151100, Manes.01G151900, Manes.01G155500, Manes.01G156900, Manes.01G163600, Manes.01G164000, Manes.01G164100, Manes.01G166400, Manes.01G169800, Manes.01G170500, Manes.01G170900, Manes.01G175500, Manes.01G176100, Manes.01G178300, Manes.01G184800, Manes.01G185800,
Manes.01G186800, Manes.01G186900, Manes.01G194400, Manes.01G198400, Manes.01G199900, Manes.01G202500, Manes.01G205100, Manes.01G207600, Manes.01G208300, Manes.01G208900, Manes.01G210000, Manes.01G210100, Manes.01G219700, Manes.01G220400, Manes.01G227600, Manes.01G233400, Manes.01G234900, Manes.01G235300, Manes.01G238800, Manes.01G248500, Manes.01G249000, Manes.01G256400, Manes.01G258800, Manes.01G260900, Manes.01G261000,
Manes.01G265400, Manes.01G268500, Manes.01G268600, Manes.01G270800, Manes.02G002300, Manes.02G003000, Manes.02G004800, Manes.02G007300, Manes.02G007700, Manes.02G013400, Manes.02G019100, Manes.02G021500, Manes.02G022500, Manes.02G023100, Manes.02G025200, Manes.02G027000, Manes.02G031200, Manes.02G036100, Manes.02G037000, Manes.02G045100, Manes.02G046400, Manes.02G049600, Manes.02G053200, Manes.02G056800, Manes.02G057100,
Manes.02G057400, Manes.02G057700, Manes.02G058300, Manes.02G062500, Manes.02G067100, Manes.02G072800, Manes.02G077000, Manes.02G080400, Manes.02G083600, Manes.02G084900, Manes.02G085100, Manes.02G088500, Manes.02G089200, Manes.02G103300, Manes.02G105800, Manes.02G110900, Manes.02G119200, Manes.02G119300, Manes.02G120400, Manes.02G124900, Manes.02G127300, Manes.02G129800, Manes.02G131300, Manes.02G132300, Manes.02G147300,
Manes.02G150600, Manes.02G156400, Manes.02G161800, Manes.02G166500, Manes.02G176400, Manes.02G179600, Manes.02G183100, Manes.02G184100, Manes.02G186100, Manes.02G200200, Manes.02G200300, Manes.02G202100, Manes.02G202800, Manes.02G205100, Manes.02G209900, Manes.02G211700, Manes.02G217900, Manes.02G219100, Manes.02G219800, Manes.03G002600, Manes.03G008300, Manes.03G008500, Manes.03G011200, Manes.03G015300, Manes.03G020600,
Manes.03G025700, Manes.03G025900, Manes.03G028300, Manes.03G031900, Manes.03G032600, Manes.03G033800, Manes.03G034800, Manes.03G040000, Manes.03G041300, Manes.03G043600, Manes.03G045900, Manes.03G048700, Manes.03G049400, Manes.03G058100, Manes.03G060100, Manes.03G067800, Manes.03G071500, Manes.03G072500, Manes.03G073200, Manes.03G073400, Manes.03G077800, Manes.03G081000, Manes.03G081600, Manes.03G087500, Manes.03G094200,
Manes.03G096000, Manes.03G096500, Manes.03G100500, Manes.03G101500, Manes.03G102300, Manes.03G102600, Manes.03G105300, Manes.03G107700, Manes.03G113000, Manes.03G124200, Manes.03G126100, Manes.03G132800, Manes.03G135800, Manes.03G136600, Manes.03G139800, Manes.03G141100, Manes.03G141200, Manes.03G153000, Manes.03G153200, Manes.03G154200, Manes.03G160600, Manes.03G162100, Manes.03G163000, Manes.03G163700, Manes.03G174100,
Manes.03G180400, Manes.03G180800, Manes.03G185800, Manes.03G188600, Manes.03G190000, Manes.03G190100, Manes.03G190200, Manes.03G197600, Manes.03G197700, Manes.03G203200, Manes.03G206200, Manes.04G005500, Manes.04G006200, Manes.04G024100, Manes.04G024200, Manes.04G027600, Manes.04G031700, Manes.04G035700, Manes.04G035800, Manes.04G036800, Manes.04G042600, Manes.04G045000, Manes.04G045800, Manes.04G047200, Manes.04G047400,
Manes.04G050700, Manes.04G053500, Manes.04G056600, Manes.04G060200, Manes.04G061500, Manes.04G066500, Manes.04G068200, Manes.04G076800, Manes.04G079100, Manes.04G094400, Manes.04G096700, Manes.04G098800, Manes.04G100600, Manes.04G103200, Manes.04G120600, Manes.04G121600, Manes.04G125000, Manes.04G125200, Manes.04G132600, Manes.04G141000, Manes.04G141500, Manes.04G145900, Manes.04G148000, Manes.04G149600, Manes.04G150100,
Manes.04G152100, Manes.04G153000, Manes.04G153900, Manes.04G158200, Manes.04G159200, Manes.04G159900, Manes.04G162200, Manes.04G162300, Manes.04G163500, Manes.04G164900, Manes.05G000700, Manes.05G005000, Manes.05G005300, Manes.05G005500, Manes.05G008900, Manes.05G011100, Manes.05G017400, Manes.05G023600, Manes.05G025000, Manes.05G028300, Manes.05G028500, Manes.05G030800, Manes.05G036500, Manes.05G038300, Manes.05G043700,
Manes.05G047600, Manes.05G048900, Manes.05G055300, Manes.05G057100, Manes.05G060400, Manes.05G065100, Manes.05G067200, Manes.05G075600, Manes.05G077000, Manes.05G077300, Manes.05G078000, Manes.05G082400, Manes.05G083800, Manes.05G085800, Manes.05G086300, Manes.05G086500, Manes.05G088000, Manes.05G088700, Manes.05G089300, Manes.05G090200, Manes.05G096200, Manes.05G097400, Manes.05G097600, Manes.05G098100, Manes.05G098300,
Manes.05G101000, Manes.05G102100, Manes.05G102800, Manes.05G103400, Manes.05G103500, Manes.05G103800, Manes.05G111600, Manes.05G118100, Manes.05G129200, Manes.05G130000, Manes.05G134900, Manes.05G138200, Manes.05G138300, Manes.05G147800, Manes.05G149400, Manes.05G149900, Manes.05G156600, Manes.05G162600, Manes.05G163500, Manes.05G165900, Manes.05G166400, Manes.05G167100, Manes.05G168600, Manes.05G178900, Manes.05G181700,
Manes.05G185400, Manes.05G185900, Manes.05G186600, Manes.05G193200, Manes.05G198300, Manes.05G202300, Manes.05G207100, Manes.06G000800, Manes.06G008200, Manes.06G010100, Manes.06G014800, Manes.06G015500, Manes.06G022400, Manes.06G024900, Manes.06G030000, Manes.06G036100, Manes.06G043000, Manes.06G043800, Manes.06G051100, Manes.06G052500, Manes.06G056400, Manes.06G057500, Manes.06G062900, Manes.06G066900, Manes.06G071700,
Manes.06G072800, Manes.06G074800, Manes.06G075400, Manes.06G082900, Manes.06G083200, Manes.06G087200, Manes.06G090400, Manes.06G090800, Manes.06G100700, Manes.06G102400, Manes.06G104100, Manes.06G111200, Manes.06G121600, Manes.06G122400, Manes.06G122600, Manes.06G124100, Manes.06G127900, Manes.06G129500, Manes.06G134800, Manes.06G135600, Manes.06G140700, Manes.06G143800, Manes.06G145000, Manes.06G145500, Manes.06G153100,
Manes.06G158200, Manes.06G163700, Manes.06G166800, Manes.06G168600, Manes.06G171300, Manes.06G174300, Manes.06G178500, Manes.07G007000, Manes.07G008500, Manes.07G010600, Manes.07G015000, Manes.07G020500, Manes.07G020700, Manes.07G021200, Manes.07G021400, Manes.07G022200, Manes.07G024800, Manes.07G026100, Manes.07G034000, Manes.07G036200, Manes.07G039400, Manes.07G046300, Manes.07G055600, Manes.07G056400, Manes.07G059200,
Manes.07G061800, Manes.07G075100, Manes.07G076800, Manes.07G078700, Manes.07G083100, Manes.07G084600, Manes.07G089300, Manes.07G094600, Manes.07G100500, Manes.07G105600, Manes.07G112200, Manes.07G113300, Manes.07G119600, Manes.07G121600, Manes.07G127700, Manes.07G131200, Manes.07G131600, Manes.07G132600, Manes.07G136100, Manes.07G141100, Manes.07G142900, Manes.07G143500, Manes.08G000100, Manes.08G000400, Manes.08G001300,
Manes.08G002000, Manes.08G008900, Manes.08G009700, Manes.08G011100, Manes.08G012900, Manes.08G014600, Manes.08G015900, Manes.08G017300, Manes.08G021000, Manes.08G022100, Manes.08G022600, Manes.08G023600, Manes.08G028300, Manes.08G031100, Manes.08G033800, Manes.08G034500, Manes.08G036500, Manes.08G039700, Manes.08G039800, Manes.08G039900, Manes.08G044100, Manes.08G050700, Manes.08G056300, Manes.08G057300, Manes.08G060200,
Manes.08G061300, Manes.08G061700, Manes.08G064600, Manes.08G066900, Manes.08G070900, Manes.08G074500, Manes.08G075600, Manes.08G077400, Manes.08G078200, Manes.08G078400, Manes.08G081500, Manes.08G088100, Manes.08G092000, Manes.08G092700, Manes.08G096400, Manes.08G097900, Manes.08G104100, Manes.08G108400, Manes.08G114400, Manes.08G116100, Manes.08G123600, Manes.08G125400, Manes.08G129500, Manes.08G135900, Manes.08G138100,
Manes.08G138200, Manes.08G138300, Manes.08G145700, Manes.08G146100, Manes.08G146300, Manes.08G148100, Manes.08G149400, Manes.08G153100, Manes.08G153200, Manes.08G154700, Manes.08G154800, Manes.08G162000, Manes.08G163100, Manes.08G164800, Manes.08G173200, Manes.08G173500, Manes.08G174400, Manes.09G001300, Manes.09G004000, Manes.09G013600, Manes.09G015100, Manes.09G015700, Manes.09G017300, Manes.09G019600, Manes.09G021900,
Manes.09G024900, Manes.09G026100, Manes.09G030800, Manes.09G030900, Manes.09G031800, Manes.09G032200, Manes.09G038100, Manes.09G038300, Manes.09G041400, Manes.09G045100, Manes.09G046500, Manes.09G047000, Manes.09G050000, Manes.09G050800, Manes.09G050900, Manes.09G052800, Manes.09G054700, Manes.09G061800, Manes.09G063600, Manes.09G064400, Manes.09G065400, Manes.09G069600, Manes.09G076500, Manes.09G081100, Manes.09G083500,
Manes.09G084800, Manes.09G085700, Manes.09G087300, Manes.09G091200, Manes.09G098500, Manes.09G100000, Manes.09G101600, Manes.09G105900, Manes.09G106000, Manes.09G107800, Manes.09G109700, Manes.09G110400, Manes.09G113400, Manes.09G114600, Manes.09G116900, Manes.09G122600, Manes.09G123700, Manes.09G126800, Manes.09G127100, Manes.09G131900, Manes.09G132900, Manes.09G137900, Manes.09G139000, Manes.09G141300, Manes.09G141800,
Manes.09G144900, Manes.09G146000, Manes.09G148200, Manes.09G148500, Manes.09G155900, Manes.09G156100, Manes.09G157700, Manes.09G158200, Manes.09G159300, Manes.09G159800, Manes.09G160400, Manes.09G161000, Manes.09G165100, Manes.09G166100, Manes.09G168500, Manes.09G176000, Manes.09G180400, Manes.09G182900, Manes.10G004700, Manes.10G005500, Manes.10G015200, Manes.10G017000, Manes.10G025200, Manes.10G035900, Manes.10G037400,
Manes.10G037800, Manes.10G046800, Manes.10G052700, Manes.10G053100, Manes.10G060700, Manes.10G062100, Manes.10G067100, Manes.10G067600, Manes.10G067700, Manes.10G069000, Manes.10G069500, Manes.10G070200, Manes.10G075600, Manes.10G077600, Manes.10G079600, Manes.10G081000, Manes.10G082900, Manes.10G084800, Manes.10G085200, Manes.10G093400, Manes.10G097100, Manes.10G098800, Manes.10G102400, Manes.10G106000, Manes.10G113500,
Manes.10G115300, Manes.10G118800, Manes.10G119400, Manes.10G119500, Manes.10G123600, Manes.10G132300, Manes.10G134700, Manes.10G135000, Manes.10G136800, Manes.10G143800, Manes.10G151300, Manes.10G152400, Manes.11G000700, Manes.11G002300, Manes.11G004200, Manes.11G005800, Manes.11G008100, Manes.11G008300, Manes.11G011300, Manes.11G019800, Manes.11G020400, Manes.11G022600, Manes.11G024300, Manes.11G027700, Manes.11G031300,
Manes.11G046800, Manes.11G048100, Manes.11G051400, Manes.11G053200, Manes.11G053500, Manes.11G058400, Manes.11G060100, Manes.11G062300, Manes.11G062500, Manes.11G064400, Manes.11G067400, Manes.11G069300, Manes.11G072300, Manes.11G074600, Manes.11G075200, Manes.11G084800, Manes.11G085100, Manes.11G086600, Manes.11G097700, Manes.11G108900, Manes.11G109800, Manes.11G110600, Manes.11G111600, Manes.11G112300, Manes.11G112700,
Manes.11G113700, Manes.11G117000, Manes.11G117200, Manes.11G117700, Manes.11G119700, Manes.11G125600, Manes.11G133400, Manes.11G136100, Manes.11G143600, Manes.11G150200, Manes.11G160800, Manes.11G165600, Manes.12G002400, Manes.12G008400, Manes.12G009000, Manes.12G009500, Manes.12G012400, Manes.12G015000, Manes.12G018100, Manes.12G019700, Manes.12G028600, Manes.12G032700, Manes.12G034800, Manes.12G038000, Manes.12G040400,
Manes.12G041800, Manes.12G042900, Manes.12G043000, Manes.12G043400, Manes.12G051800, Manes.12G052700, Manes.12G059100, Manes.12G067100, Manes.12G068300, Manes.12G077400, Manes.12G080400, Manes.12G081200, Manes.12G082500, Manes.12G082600, Manes.12G087400, Manes.12G091200, Manes.12G099700, Manes.12G110300, Manes.12G110600, Manes.12G110800, Manes.12G113300, Manes.12G113400, Manes.12G113800, Manes.12G116000, Manes.12G119600,
Manes.12G119900, Manes.12G122100, Manes.12G125500, Manes.12G127100, Manes.12G127300, Manes.12G128300, Manes.12G134500, Manes.12G134900, Manes.12G138800, Manes.12G138900, Manes.12G139300, Manes.12G140900, Manes.12G141900, Manes.12G143000, Manes.12G143800, Manes.12G146100, Manes.12G146300, Manes.12G148300, Manes.12G152200, Manes.12G152800, Manes.12G153200, Manes.12G154500, Manes.12G157400, Manes.12G158300, Manes.13G000400,
Manes.13G001200, Manes.13G001300, Manes.13G001500, Manes.13G003400, Manes.13G009400, Manes.13G009500, Manes.13G017200, Manes.13G018400, Manes.13G028400, Manes.13G032800, Manes.13G035400, Manes.13G035500, Manes.13G037100, Manes.13G038100, Manes.13G038500, Manes.13G038700, Manes.13G045700, Manes.13G050100, Manes.13G051900, Manes.13G053800, Manes.13G054800, Manes.13G058700, Manes.13G060400, Manes.13G061200, Manes.13G062400,
Manes.13G067900, Manes.13G070700, Manes.13G073900, Manes.13G075900, Manes.13G081200, Manes.13G087600, Manes.13G089800, Manes.13G094800, Manes.13G098300, Manes.13G101300, Manes.13G106100, Manes.13G108300, Manes.13G109800, Manes.13G110300, Manes.13G111200, Manes.13G112100, Manes.13G112400, Manes.13G120200, Manes.13G124700, Manes.13G124800, Manes.13G130600, Manes.13G132100, Manes.13G138100, Manes.13G141500, Manes.13G143400,
Manes.13G144900, Manes.13G148500, Manes.13G150900, Manes.13G152700, Manes.13G153800, Manes.14G003100, Manes.14G003400, Manes.14G004400, Manes.14G004600, Manes.14G007800, Manes.14G008200, Manes.14G011400, Manes.14G017800, Manes.14G018800, Manes.14G019600, Manes.14G021200, Manes.14G023800, Manes.14G028800, Manes.14G028900, Manes.14G029400, Manes.14G029600, Manes.14G029800, Manes.14G038300, Manes.14G039700, Manes.14G040000,
Manes.14G040300, Manes.14G043700, Manes.14G048200, Manes.14G054400, Manes.14G059100, Manes.14G059900, Manes.14G060200, Manes.14G062400, Manes.14G064100, Manes.14G066400, Manes.14G067400, Manes.14G068100, Manes.14G072300, Manes.14G075700, Manes.14G079900, Manes.14G085100, Manes.14G091200, Manes.14G092300, Manes.14G094300, Manes.14G097800, Manes.14G102600, Manes.14G105500, Manes.14G109600, Manes.14G111200, Manes.14G114100,
Manes.14G118900, Manes.14G121900, Manes.14G123200, Manes.14G124900, Manes.14G128700, Manes.14G129500, Manes.14G129900, Manes.14G132600, Manes.14G140300, Manes.14G145500, Manes.14G146800, Manes.14G150300, Manes.14G154600, Manes.14G154700, Manes.14G158200, Manes.14G165000, Manes.14G167000, Manes.14G171600, Manes.14G172300, Manes.15G001700, Manes.15G005000, Manes.15G006100, Manes.15G007200, Manes.15G010700, Manes.15G014600,
Manes.15G015100, Manes.15G019300, Manes.15G020500, Manes.15G022200, Manes.15G022500, Manes.15G023400, Manes.15G026700, Manes.15G027000, Manes.15G029000, Manes.15G030900, Manes.15G031000, Manes.15G033400, Manes.15G037600, Manes.15G038000, Manes.15G038100, Manes.15G041200, Manes.15G041300, Manes.15G041600, Manes.15G048000, Manes.15G055900, Manes.15G057000, Manes.15G057500, Manes.15G060000, Manes.15G061000, Manes.15G062800,
Manes.15G063100, Manes.15G063200, Manes.15G063300, Manes.15G066100, Manes.15G066200, Manes.15G070600, Manes.15G073700, Manes.15G074600, Manes.15G077300, Manes.15G082000, Manes.15G082500, Manes.15G083100, Manes.15G088400, Manes.15G095600, Manes.15G097900, Manes.15G098400, Manes.15G101100, Manes.15G101500, Manes.15G102000, Manes.15G102100, Manes.15G102900, Manes.15G105800, Manes.15G108300, Manes.15G115000, Manes.15G119300,
Manes.15G122400, Manes.15G123500, Manes.15G123800, Manes.15G124000, Manes.15G124500, Manes.15G126800, Manes.15G130800, Manes.15G132900, Manes.15G134400, Manes.15G134600, Manes.15G134700, Manes.15G141400, Manes.15G147200, Manes.15G157300, Manes.15G159000, Manes.15G159100, Manes.15G161400, Manes.15G166300, Manes.15G169600, Manes.15G170000, Manes.15G177700, Manes.15G181300, Manes.15G182900, Manes.15G184700, Manes.15G186200,
Manes.15G187600, Manes.15G190600, Manes.15G191800, Manes.15G192600, Manes.16G002600, Manes.16G002700, Manes.16G012600, Manes.16G019800, Manes.16G021000, Manes.16G022700, Manes.16G022900, Manes.16G025100, Manes.16G031100, Manes.16G034600, Manes.16G035000, Manes.16G035200, Manes.16G040000, Manes.16G042000, Manes.16G048200, Manes.16G049500, Manes.16G051000, Manes.16G052100, Manes.16G055900, Manes.16G065400, Manes.16G065900,
Manes.16G067100, Manes.16G069100, Manes.16G071500, Manes.16G078600, Manes.16G081400, Manes.16G083500, Manes.16G085300, Manes.16G087400, Manes.16G097400, Manes.16G100100, Manes.16G103800, Manes.16G104300, Manes.16G108100, Manes.16G110200, Manes.16G112000, Manes.16G116900, Manes.16G117800, Manes.16G127100, Manes.16G128800, Manes.16G135300, Manes.16G135400, Manes.17G005600, Manes.17G006100, Manes.17G012000, Manes.17G015900,
Manes.17G017000, Manes.17G017500, Manes.17G023100, Manes.17G023800, Manes.17G025700, Manes.17G026900, Manes.17G027300, Manes.17G027600, Manes.17G027700, Manes.17G028200, Manes.17G029700, Manes.17G030600, Manes.17G032000, Manes.17G035200, Manes.17G035500, Manes.17G035600, Manes.17G039100, Manes.17G040000, Manes.17G040600, Manes.17G040700, Manes.17G043600, Manes.17G045400, Manes.17G049000, Manes.17G050500, Manes.17G050800,
Manes.17G051700, Manes.17G051900, Manes.17G052800, Manes.17G053300, Manes.17G055400, Manes.17G056300, Manes.17G078600, Manes.17G082700, Manes.17G083300, Manes.17G083700, Manes.17G084800, Manes.17G086100, Manes.17G091200, Manes.17G092600, Manes.17G094200, Manes.17G104000, Manes.17G105100, Manes.17G105300, Manes.17G105500, Manes.17G106400, Manes.17G106600, Manes.17G113000, Manes.17G119100, Manes.17G119200, Manes.17G119300,
Manes.18G000400, Manes.18G002000, Manes.18G006300, Manes.18G006700, Manes.18G007800, Manes.18G009100, Manes.18G012400, Manes.18G015500, Manes.18G016200, Manes.18G019200, Manes.18G021600, Manes.18G021900, Manes.18G022000, Manes.18G032600, Manes.18G035700, Manes.18G036100, Manes.18G040300, Manes.18G040600, Manes.18G044800, Manes.18G047900, Manes.18G049200, Manes.18G053200, Manes.18G055400, Manes.18G056400, Manes.18G065500,
Manes.18G081800, Manes.18G084900, Manes.18G085400, Manes.18G086400, Manes.18G087500, Manes.18G090700, Manes.18G092800, Manes.18G097800, Manes.18G098000, Manes.18G107500, Manes.18G109500, Manes.18G115400, Manes.18G115900, Manes.18G116000, Manes.18G116100, Manes.18G118800, Manes.18G119500, Manes.18G122800, Manes.18G123000, Manes.18G123400, Manes.18G124500, Manes.18G143900, Manes.18G145600, Manes.S004000, Manes.S004100,
Manes.S004700, Manes.S006200, Manes.S007100, Manes.S009800, Manes.S016700, Manes.S017300, Manes.S019800, Manes.S023800, Manes.S024100, Manes.S027400, Manes.S027800, Manes.S028600, Manes.S036700, Manes.S042500, Manes.S042600, Manes.S042700, Manes.S045900, Manes.S049000, Manes.S051700, Manes.S052100, Manes.S053700, Manes.S064700, Manes.S065600, Manes.S067300, Manes.S079700,
Manes.S079800, Manes.S085300, Manes.S087900, Manes.S088800, Manes.S089900, Manes.S094200
